Organism: Listeria monocytogenes EGD-e, genome GCF_000196035.1 (Bacilli); 11 of 15 orthologous groups of one pathway present.

- AccA, Acetyl-CoA carboxylase alpha subunit (COG0825; EC 6.4.1.2): lmo1572 (NP_465097.1, 318 aa)
  hydrogencarbonate + acetyl-CoA + ATP = malonyl-CoA + ADP + phosphate + H(+)
- AccB, Biotin carboxyl carrier protein (COG0511): lmo1356 (NP_464881.1, 155 aa)
- AccD, Acetyl-CoA carboxylase beta subunit (COG0777; EC 6.4.1.2): lmo1573 (NP_465098.1, 294 aa)
  hydrogencarbonate + acetyl-CoA + ATP = malonyl-CoA + ADP + phosphate + H(+)
- FabD, Malonyl CoA-acyl carrier protein transacylase (COG0331; EC 2.3.1.39): lmo1808 (NP_465333.1, 313 aa)
  holo-[ACP] + malonyl-CoA = malonyl-[ACP] + CoA
- FabH, 3-oxoacyl-[acyl-carrier-protein] synthase III (COG0332; EC 2.3.1.41;EC 2.3.1.180): lmo2202 (NP_465726.1, 312 aa)
  a fatty acyl-[ACP] + malonyl-[ACP] + H(+) = a 3-oxoacyl-[ACP] + holo-[ACP] + CO2; malonyl-[ACP] + acetyl-CoA + H(+) = 3-oxobutanoyl-[ACP] + CO2 + CoA
- FabG, 3-oxoacyl-[acyl-carrier-protein] reductase (COG1028; EC 1.1.1.100): lmo0344 (NP_463874.1, 254 aa), lmo0669 (NP_464196.1, 294 aa), lmo1394 (NP_464919.1, 243 aa), lmo1688 (NP_465213.1, 248 aa), lmo1807 (NP_465332.1, 247 aa), lmo1830 (NP_465355.1, 199 aa), lmo2175 (NP_465699.1, 253 aa), lmo2815 (NP_466337.1, 243 aa)
  a (3R)-hydroxyacyl-[ACP] + NADP(+) = a 3-oxoacyl-[ACP] + NADPH + H(+)
- FabA, 3-hydroxymyristoyl/3-hydroxydecanoyl-[acyl carrier protein] dehydratase (COG0764; EC 4.2.1.59): lmo2524 (NP_466047.1, 144 aa)
  a (3R)-hydroxyacyl-[ACP] = a (2E)-enoyl-[ACP] + H2O
- FabI, Enoyl-[acyl-carrier-protein] reductase (COG0623; EC 1.3.1.9): lmo0970 (NP_464495.1, 262 aa)
  a 2,3-saturated acyl-[ACP] + NAD(+) = a (2E)-enoyl-[ACP] + NADH + H(+)
- FabB, 3-oxoacyl-[acyl-carrier-protein] synthase (COG0304; EC 2.3.1.41): lmo2201 (NP_465725.1, 413 aa)
  a fatty acyl-[ACP] + malonyl-[ACP] + H(+) = a 3-oxoacyl-[ACP] + holo-[ACP] + CO2
- PaaJ, Acetyl-CoA acetyltransferase (COG0183; EC 2.3.1.9): lmo1414 (NP_464939.1, 389 aa)
  2 acetyl-CoA = acetoacetyl-CoA + CoA
- AcpP, Acyl carrier protein (COG0236): lmo1806 (NP_465331.1, 77 aa)
Not found in this genome: AccC (COG0439), FadB (COG1250), CaiD (COG1024), CaiA (COG1960)

Pathway or system: Fatty acids biosynthesis.
